Malonyl-CoA biosynthesis in Roseovarius faecimaris

Class: Lipid metabolism. Proteins placed by automatic annotation (unreviewed entries).

Sub-pathway: malonyl-CoA from acetyl-CoA
Step 1 of 1: biotin carboxylase (EC 6.3.4.14). Genes: accC (EI983_09440, A0A6I6IQF0)
  N(6)-biotinyl-L-lysyl-[protein] + hydrogencarbonate + ATP = N(6)-carboxybiotinyl-L-lysyl-[protein] + ADP + phosphate + H(+) [RHEA:13501]
Step 1 of 1: acetyl-CoA carboxytransferase (EC 2.1.3.15). Genes: accA (EI983_15905, A0A6I6IRI3), accD (EI983_15495, A0A6I6ITR4)
  N(6)-carboxybiotinyl-L-lysyl-[protein] + acetyl-CoA = N(6)-biotinyl-L-lysyl-[protein] + malonyl-CoA [RHEA:54728]
